MapMan bin: Solute transport > carrier-mediated transport > CDF superfamily > CaCA family
Species: Petunia axillaris
Database: MapMan bin assignment (PLAZA 5.0)
Identifier: 24.2.9.1
Parent bin: Solute transport > carrier-mediated transport > CDF superfamily
Child terms with annotated genes: Solute transport > carrier-mediated transport > CDF superfamily > CaCA family > cation antiporter (CAX) (6); Solute transport > carrier-mediated transport > CDF superfamily > CaCA family > cation:calcium cation exchanger (CCX) (4); Solute transport > carrier-mediated transport > CDF superfamily > CaCA family > magnesium cation:proton antiporter (MHX) (2); Solute transport > carrier-mediated transport > CDF superfamily > CaCA family > cation exchanger (NCL/EF-CAX) (5)

Solute transport > carrier-mediated transport > CDF superfamily > CaCA family > cation antiporter (CAX) (6):
Peaxi162Scf00000g06125, Peaxi162Scf00035g02310, Peaxi162Scf00038g02450, Peaxi162Scf00056g00255, Peaxi162Scf00111g00533, Peaxi162Scf00141g00927

Solute transport > carrier-mediated transport > CDF superfamily > CaCA family > cation:calcium cation exchanger (CCX) (4):
Peaxi162Scf00037g00126, Peaxi162Scf01896g00001, Peaxi162Scf00348g00062, Peaxi162Scf00457g00051

Solute transport > carrier-mediated transport > CDF superfamily > CaCA family > magnesium cation:proton antiporter (MHX) (2):
Peaxi162Scf00001g04234, Peaxi162Scf00399g00716

Solute transport > carrier-mediated transport > CDF superfamily > CaCA family > cation exchanger (NCL/EF-CAX) (5):
Peaxi162Scf00027g00089, Peaxi162Scf00000g02517, Peaxi162Scf00468g00722, Peaxi162Scf00970g00156, Peaxi162Scf00069g01928
